Elizabethkingia anophelis 367-19

Carbohydrate-active enzymes of this genome, by CAZy family (locus or protein name [GenBank protein]).
Taxonomy ID: 1117645
Lineage: cellular organisms; Bacteria; Pseudomonadati; FCB group; Bacteroidota/Chlorobiota group; Bacteroidota; Flavobacteriia; Flavobacteriales; Weeksellaceae; Elizabethkingia
Glycoside Hydrolases (GH) in 64 proteins; GlycosylTransferases (GT) in 41 proteins; Polysaccharide Lyases (PL) in 3 proteins; Carbohydrate Esterases (CE) in 3 proteins; Carbohydrate-Binding Modules (CBM) in 11 proteins

GH1 (1): J2O04_03225 [UTG00969.1]
GH2 (4): J2O04_15030 [UTG02233.1]; J2O04_07500 [UTG02192.1]; J2O04_02130 [UTG00761.1]; J2O04_06850 [UTG01634.1]
GH3 (5): J2O04_14600 [UTF99480.1]; J2O04_06500 [UTG01569.1]; J2O04_05830 (BglX) [UTG01449.1]; J2O04_03360 [UTG00994.1]; J2O04_05130 [UTG01326.1]
GH5+CBM6 (1): J2O04_01200 [UTG00593.1]
GH13 (2): J2O04_06925 [UTG01649.1]; J2O04_15150 [UTF99584.1]
GH16 (1): J2O04_16545 [UTF99853.1]
GH18 (5): J2O04_12905 [UTF99161.1]; J2O04_04850 [UTG01273.1]; J2O04_16070 [UTF99766.1]; J2O04_06865 [UTG01637.1]; J2O04_12900 [UTF99160.1]
GH18+CE4+GT2 (1): J2O04_00990 [UTG00555.1]
GH19 (1): J2O04_12730 [UTF99127.1]
GH20 (4): J2O04_14970 [UTF99551.1]; J2O04_01355 [UTG00618.1]; J2O04_10735 [UTF98753.1]; J2O04_16970 [UTF99933.1]
GH23 (1): J2O04_16425 [UTG02238.1]
GH25 (1): J2O04_12370 [UTF99058.1]
GH27 (1): J2O04_16105 [UTF99773.1]
GH29 (6): J2O04_15040 [UTF99563.1]; J2O04_03365 [UTG00995.1]; J2O04_06025 [UTG01484.1]; J2O04_02125 [UTG00760.1]; J2O04_09490 [UTG02130.1]; J2O04_19130 [UTG00330.1]
GH29+CBM32 (1): J2O04_03475 [UTG01015.1]
GH31+CBM32 (1): J2O04_18380 [UTG00192.1]
GH35 (1): J2O04_07320 [UTG01715.1]
GH36 (1): J2O04_16135 [UTG02236.1]
GH37 (1): J2O04_01700 [UTG00678.1]
GH43+CBM32 (1): J2O04_18650 [UTG00243.1]
GH63 (1): J2O04_18240 [UTG00165.1]
GH65 (1): J2O04_01755 [UTG00689.1]
GH73 (1): J2O04_02080 [UTG00752.1]
GH73+CBM50+CBM50 (1): J2O04_12635 [UTF99111.1]
GH88 (1): J2O04_16155 [UTF99782.1]
GH89 (1): J2O04_06435 [UTG01556.1]
GH92 (3): J2O04_11485 [UTF98890.1]; J2O04_06450 [UTG01559.1]; J2O04_18065 [UTG00133.1]
GH95 (2): J2O04_13050 [UTF99190.1]; J2O04_06820 [UTG01628.1]
GH97 (2): J2O04_08140 [UTG01870.1]; J2O04_18245 [UTG00166.1]
GH109 (1): J2O04_01935 [UTG00724.1]
GH123 (1): J2O04_14955 [UTF99548.1]
GH125 (1): J2O04_18110 [UTG00142.1]
GH130 (2): J2O04_00080 [UTG00382.1]; J2O04_00515 [UTG00466.1]
GH144 (1): J2O04_05835 [UTG01450.1]
GH154 (1): J2O04_15465 [UTF99647.1]
GH171 (1): J2O04_14090 [UTF99387.1]
GHnc (1): J2O04_07195 [UTG01691.1]
GT1 (1): J2O04_11180 [UTF98837.1]
GT2 (15): J2O04_16130 [UTF99778.1]; J2O04_02175 [UTG00770.1]; J2O04_05670 [UTG01423.1]; J2O04_05695 [UTG01427.1]; J2O04_10780 [UTF98762.1]; J2O04_05685 [UTG01426.1]; J2O04_18170 [UTG00153.1]; J2O04_05680 [UTG01425.1]; J2O04_04090 [UTG01132.1]; J2O04_10795 [UTG02211.1]; J2O04_05700 [UTG01428.1]; J2O04_18885 [UTG00284.1]; J2O04_03100 [UTG00946.1]; J2O04_10325 [UTF98678.1]; J2O04_10755 [UTF98757.1]
GT4 (9): J2O04_05645 [UTG02177.1]; J2O04_06505 (BshA) [UTG01570.1]; J2O04_05535 [UTG01398.1]; J2O04_18895 [UTG00286.1]; J2O04_05705 [UTG01429.1]; J2O04_05650 [UTG01419.1]; J2O04_10785 [UTF98763.1]; J2O04_02010 [UTG00738.1]; J2O04_05660 [UTG01421.1]
GT5 (2): J2O04_05385 (fragment) [UTG01371.1]; J2O04_18125 [UTG00144.1]
GT8 (1): J2O04_05690 [UTG02178.1]
GT19 (1): J2O04_11040 (LpxB) [UTF98810.1]
GT28 (1): J2O04_09885 (MurG) [UTF98595.1]
GT30 (1): J2O04_10900 [UTG02212.1]
GT32 (2): J2O04_04290 [UTG01170.1]; J2O04_12420 [UTF99068.1]
GT35 (1): J2O04_14935 (GlgP) [UTF99544.1]
GT51 (2): J2O04_08950 [UTG02031.1]; J2O04_02440 (MtgA) [UTG00822.1]
GT119 (2): J2O04_09295 (RodA) [UTG02092.1]; J2O04_09880 [UTF98594.1]
GT129 (1): J2O04_05665 [UTG01422.1]
GTnc (1): J2O04_05090 [UTG01321.1]
PL8 (2): J2O04_04940 [UTG01291.1]; J2O04_04945 [UTG01292.1]
PL35 (1): J2O04_04920 [UTG01287.1]
CE11 (1): J2O04_03680 [UTG01055.1]
CE14 (1): J2O04_10950 (Bshb1) [UTF98794.1]
CBM13 (1): J2O04_17765 [UTG00076.1]
CBM20+CBM20+GH77 (1): J2O04_11170 [UTF98835.1]
CBM32 (1): J2O04_16885 [UTF99917.1]
CBM48+GH13 (1): J2O04_18120 (GlgB) [UTG02259.1]
CBM50+CBM50+CBM50+CBM50 (1): J2O04_08030 [UTG01850.1]
CBMnc (1): J2O04_06875 [UTG01639.1]